L-isoleucine biosynthesis in Palleronia salina

Class: Amino-acid biosynthesis. Proteins placed by automatic annotation (unreviewed entries).

Sub-pathway: 2-oxobutanoate from L-threonine
Step 1 of 1: threonine ammonia-lyase (EC 4.3.1.19). Genes: ilvA (SAMN04488012_102145, A0A1M6CTI0)
  L-threonine = 2-oxobutanoate + NH4(+) [RHEA:22108]

Sub-pathway: 2-oxobutanoate from pyruvate
Step 1 of 3: (R)-citramalate synthase (EC 2.3.3.21). Genes: SAMN04488012_101200 (A0A1M6ANV8)
  pyruvate + acetyl-CoA + H2O = (3R)-citramalate + CoA + H(+) [RHEA:19045]

Sub-pathway: L-isoleucine from 2-oxobutanoate
Step 1 of 4: acetolactate synthase (EC 2.2.1.6). Genes: SAMN04488012_101560 (A0A1M6BNS2), SAMN04488012_101559 (A0A1M6BNS8)
  2 pyruvate + H(+) = (2S)-2-acetolactate + CO2 [RHEA:25249]
Step 2 of 4: ketol-acid reductoisomerase (NADP(+)) (EC 1.1.1.86); ketol-acid reductoisomerase [NAD(P)(+)] (EC 1.1.1.383). Genes: ilvC (SAMN04488012_10972, A0A1M6J9F7)
  (2R)-2,3-dihydroxy-3-methylbutanoate + NADP(+) = (2S)-2-acetolactate + NADPH + H(+) [RHEA:22068]
  (2R,3R)-2,3-dihydroxy-3-methylpentanoate + NADP(+) = (S)-2-ethyl-2-hydroxy-3-oxobutanoate + NADPH + H(+) [RHEA:13493]
Step 3 of 4: dihydroxy-acid dehydratase (EC 4.2.1.9). Genes: ilvD (SAMN04488012_10238, A0A1M6CGL7)
  (2R)-2,3-dihydroxy-3-methylbutanoate = 3-methyl-2-oxobutanoate + H2O [RHEA:24809]
  (2R,3R)-2,3-dihydroxy-3-methylpentanoate = (S)-3-methyl-2-oxopentanoate + H2O [RHEA:27694]
Step 4 of 4: branched-chain-amino-acid transaminase (EC 2.6.1.42). Genes: ilvE (SAMN04488012_102423, A0A1M6DJR8)
  L-leucine + 2-oxoglutarate = 4-methyl-2-oxopentanoate + L-glutamate [RHEA:18321]
  L-valine + 2-oxoglutarate = 3-methyl-2-oxobutanoate + L-glutamate [RHEA:24813]
  L-isoleucine + 2-oxoglutarate = (S)-3-methyl-2-oxopentanoate + L-glutamate [RHEA:24801]
